7,8-dihydroneopterin triphosphate biosynthesis in Dickeya dadantii 3937

Class: Cofactor biosynthesis. Proteins placed by automatic annotation (unreviewed entries).

Sub-pathway: 7,8-dihydroneopterin triphosphate from GTP
Step 1 of 1: GTP cyclohydrolase I (EC 3.5.4.16). Genes: folE (Dda3937_03497, E0SMS6)
  GTP + H2O = 7,8-dihydroneopterin 3'-triphosphate + formate + H(+) [RHEA:17473]
